# Protein biosynthesis > organelle machinery > mitochondrial ribosome > large ribosomal subunit proteome > component mtRPL30

Organism: Oryza brachyantha
Source: MapMan bin assignment (PLAZA 5.0)

Genes assigned to this bin (1):
- LOC102709657 (50S ribosomal protein L30)

Identifier: 17.7.1.1.27
Parent bin: Protein biosynthesis > organelle machinery > mitochondrial ribosome > large ribosomal subunit proteome
